5,6,7,8-tetrahydromethanopterin biosynthesis in Ignisphaera aggregans DSM 17230

Class: Cofactor biosynthesis. Proteins placed by automatic annotation (unreviewed entries).

Member: beta-ribofuranosylphenol 5'-phosphate synthase (EC 2.4.2.54). Genes: Igag_0281 (E0SQQ5), Igag_0656 (E0SST8)
  5-phospho-alpha-D-ribose 1-diphosphate + 4-hydroxybenzoate + H(+) = 4-(beta-D-ribofuranosyl)phenol 5'-phosphate + CO2 + diphosphate [RHEA:48556]
